Protein lipoylation via exogenous pathway in Cyanidiococcus yangmingshanensis

Class: Protein modification. Proteins placed by automatic annotation (unreviewed entries).

Other members. Genes: LIPT1 (F1559_000201, A0A7J7IQ88)
